# Atrazine degradation - Corynebacterium dentalis WGS1543
KEGG pathway cden00791
Organism: Corynebacterium dentalis WGS1543
Projected from a reference pathway through KEGG orthologs, so not all of it need apply to this organism.
Only part of this genome's gene assignments is listed here.
Class: Metabolism > Xenobiotics biodegradation and metabolism

Reactions:
* Urea => CO2. Urea + H2O <=> CO2 + 2 Ammonia (R00131, EC 3.5.1.5). Catalysed by urease subunit alpha: ureC (ACF3NM_07405).
* Urea => HCO3-. Urea + 2 H2O <=> HCO3- + 2 Ammonia (R13420, EC 3.5.1.5). Catalysed by urease subunit alpha: ureC.
